# Glutathione metabolism - Micromonospora endophytica
KEGG pathway meno00480
Organism: Micromonospora endophytica (Prokaryotes > Bacteria > Actinomycetota > Micromonospora)
Genes are placed on KEGG's reference pathway by orthology. The organism may not use every step.
Only part of this genome's gene assignments is listed here.
Class: Metabolism > Metabolism of other amino acids

Reactions
  L-Glutamate => gamma-L-Glutamyl-L-cysteine. ATP + L-Glutamate + L-Cysteine <=> ADP + Orthophosphate + gamma-L-Glutamyl-L-cysteine (R00894, EC 6.3.2.2). Catalysed by glutamate---cysteine ligase: gshA (Jiend_00940); glutamate---cysteine ligase / carboxylate-amine ligase: Jiend_30770, ybdK (Jiend_39170).
  5-Oxoproline => L-Glutamate. ATP + 5-Oxoproline + 2 H2O <=> ADP + Orthophosphate + L-Glutamate (R00251, EC 3.5.2.9). Catalysed by 5-oxoprolinase (ATP-hydrolysing) subunit A: Jiend_27420.
  Glutathione => Cys-Gly + L-Glutamate. Glutathione + H2O <=> Cys-Gly + L-Glutamate (R00494, EC 3.4.19.13). Catalysed by gamma-glutamyltranspeptidase / glutathione hydrolase: Jiend_54860.
  Cys-Gly => Glycine + L-Cysteine. Cys-Gly + H2O <=> L-Cysteine + Glycine (R00899, EC 3.4.11.1, 3.4.11.2). Catalysed by leucyl aminopeptidase: pepA_1 (Jiend_21760), pepA_2 (Jiend_44730); aminopeptidase N: pepN (Jiend_41100), Jiend_41940.
  Glutathione + L-Amino acid => (5-L-Glutamyl)-L-amino acid + Cys-Gly. Glutathione + L-Amino acid <=> Cys-Gly + (5-L-Glutamyl)-L-amino acid (R01262, EC 2.3.2.2). Catalysed by gamma-glutamyltranspeptidase / glutathione hydrolase: Jiend_54860.
  R-S-Glutathione => R-S-Cysteinylglycine + L-Glutamate. R-S-Glutathione + H2O <=> R-S-Cysteinylglycine + L-Glutamate (R03916, EC 2.3.2.2). Catalysed by gamma-glutamyltranspeptidase / glutathione hydrolase: Jiend_54860.
  R-S-Cysteinylglycine => S-Substituted L-cysteine + Glycine. R-S-Cysteinylglycine + H2O <=> S-Substituted L-cysteine + Glycine (R04951, EC 3.4.11.1, 3.4.11.2). Catalysed by leucyl aminopeptidase: pepA_1, pepA_2; aminopeptidase N: pepN, Jiend_41940.
  NADP+ => NADPH. Isocitrate + NADP+ <=> 2-Oxoglutarate + CO2 + NADPH + H+ (R00267, EC 1.1.1.42). Catalysed by isocitrate dehydrogenase: icd (Jiend_37210).
  NADP+ => NADPH. 6-Phospho-D-gluconate + NADP+ <=> D-Ribulose 5-phosphate + CO2 + NADPH + H+ (R01528, EC 1.1.1.44). Catalysed by 6-phosphogluconate dehydrogenase: gnD (Jiend_28380), gnd (Jiend_42360).
  NADP+ => NADPH. beta-D-Glucose 6-phosphate + NADP+ <=> D-Glucono-1,5-lactone 6-phosphate + NADPH + H+ (R02736, EC 1.1.1.363, 1.1.1.49). Catalysed by glucose-6-phosphate 1-dehydrogenase: zwf_1 (Jiend_02250), zwf_2 (Jiend_47450).
